Organism: Aegilops tauschii
Source: MapMan bin assignment (PLAZA 5.0)

Genes assigned to this bin (2):
- AET1Gv20063800
- AET3Gv21238500

MapMan bin: Cell cycle organisation > mitosis and meiosis > chromosome segregation > kinetochore proteins > NDC80 outer kinetochore complex > component SPC25
Identifier: 13.3.2.3.2.3
Parent bin: Cell cycle organisation > mitosis and meiosis > chromosome segregation > kinetochore proteins > NDC80 outer kinetochore complex
